Protein glycosylation in Xylaria grammica

Class: Protein modification. Proteins placed by automatic annotation (unreviewed entries).

Member: UDP-N-acetylglucosamine--dolichyl-phosphate N-acetylglucosaminephosphotransferase (EC 2.7.8.15). Genes: EKO27_g11989 (A0A439CLS0)
  a di-trans,poly-cis-dolichyl phosphate + UDP-N-acetyl-alpha-D-glucosamine = an N-acetyl-alpha-D-glucosaminyl-diphospho-di-trans,poly-cis-dolichol + UMP [RHEA:13289]
Member: dolichyldiphosphatase (EC 3.6.1.43). Genes: EKO27_g8775 (A0A439CW41)
  a di-trans,poly-cis-dolichyl diphosphate + H2O = a di-trans,poly-cis-dolichyl phosphate + phosphate + H(+) [RHEA:14385]
Member: dolichyl-phosphate-mannose--protein mannosyltransferase (EC 2.4.1.109). Genes: EKO27_g2890 (A0A439DCV9), EKO27_g924 (A0A439DID8)
  a di-trans,poly-cis-dolichyl beta-D-mannosyl phosphate + L-seryl-[protein] = 3-O-(alpha-D-mannosyl)-L-seryl-[protein] + a di-trans,poly-cis-dolichyl phosphate + H(+) [RHEA:17377]
  a di-trans,poly-cis-dolichyl beta-D-mannosyl phosphate + L-threonyl-[protein] = 3-O-(alpha-D-mannosyl)-L-threonyl-[protein] + a di-trans,poly-cis-dolichyl phosphate + H(+) [RHEA:53396]
Member: dolichyl-phosphate beta-D-mannosyltransferase (EC 2.4.1.83). Genes: EKO27_g3742 (A0A439DAD2)
  a di-trans,poly-cis-dolichyl phosphate + GDP-alpha-D-mannose = a di-trans,poly-cis-dolichyl beta-D-mannosyl phosphate + GDP [RHEA:21184]
Member: dolichyl-diphosphooligosaccharide--protein glycotransferase (EC 2.4.99.18). Genes: EKO27_g1674 (A0A439DGA1)
  a di-trans,poly-cis-dolichyl diphosphooligosaccharide + L-asparaginyl-[protein] = N(4)-(oligosaccharide-(1->4)-N-acetyl-beta-D-glucosaminyl-(1->4)-N-acetyl-beta-D-glucosaminyl)-L-asparaginyl-[protein] + a di-trans,poly-cis-dolichyl diphosphate + H(+) [RHEA:22980]
Member: GDP-Man:Man2GlcNAc2-PP-dolichol alpha-1,6-mannosyltransferase (EC 2.4.1.257); GDP-Man:Man1GlcNAc2-PP-dolichol alpha-1,3-mannosyltransferase (EC 2.4.1.132). Genes: EKO27_g3545 (A0A439DB28)
  an alpha-D-Man-(1->3)-beta-D-Man-(1->4)-beta-D-GlcNAc-(1->4)-alpha-D-GlcNAc-diphospho-di-trans,poly-cis-dolichol + GDP-alpha-D-mannose = an alpha-D-Man-(1->3)-[alpha-D-Man-(1->6)]-beta-D-Man-(1->4)-beta-D-GlcNAc-(1->4)-alpha-D-GlcNAc-diphospho-di-trans,poly-cis-dolichol + GDP + H(+) [RHEA:29519]
  a beta-D-Man-(1->4)-beta-D-GlcNAc-(1->4)-alpha-D-GlcNAc-diphospho-di-trans,poly-cis-dolichol + GDP-alpha-D-mannose = an alpha-D-Man-(1->3)-beta-D-Man-(1->4)-beta-D-GlcNAc-(1->4)-alpha-D-GlcNAc-diphospho-di-trans,poly-cis-dolichol + GDP + H(+) [RHEA:29515]
Member: GDP-Man:Man3GlcNAc2-PP-dolichol alpha-1,2-mannosyltransferase (EC 2.4.1.131). Genes: EKO27_g12083 (A0A439CLI4)
  an alpha-D-Man-(1->3)-[alpha-D-Man-(1->6)]-beta-D-Man-(1->4)-beta-D-GlcNAc-(1->4)-alpha-D-GlcNAc-diphospho-di-trans,poly-cis-dolichol + 2 GDP-alpha-D-mannose = an alpha-D-Man-(1->2)-alpha-D-Man-(1->2)-alpha-D-Man-(1->3)-[alpha-D-Man-(1->6)]-beta-D-Man-(1->4)-beta-D-GlcNAc-(1->4)-alpha-D-GlcNAc-diphospho-di-trans,poly-cis-dolichol + 2 GDP + 2 H(+) [RHEA:29523]
Member: dolichyl-P-Man:Man5GlcNAc2-PP-dolichol alpha-1,3-mannosyltransferase (EC 2.4.1.258). Genes: EKO27_g6039 (A0A439D3V6)
  an alpha-D-Man-(1->2)-alpha-D-Man-(1->2)-alpha-D-Man-(1->3)-[alpha-D-Man-(1->6)]-beta-D-Man-(1->4)-beta-D-GlcNAc-(1->4)-alpha-D-GlcNAc-diphospho-di-trans,poly-cis-dolichol + a di-trans,poly-cis-dolichyl beta-D-mannosyl phosphate = an alpha-D-Man-(1->2)-alpha-D-Man-(1->2)-alpha-D-Man-(1->3)-[alpha-D-Man-(1->3)-alpha-D-Man-(1->6)]-beta-D-Man-(1->4)-beta-D-GlcNAc-(1->4)-alpha-D-GlcNAc-diphospho-di-trans,poly-cis-dolichol + a di-trans,poly-cis-dolichyl phosphate + H(+) [RHEA:29527]
Member: dolichyl-P-Man:Man7GlcNAc2-PP-dolichol alpha-1,6-mannosyltransferase (EC 2.4.1.260). Genes: EKO27_g11337 (A0A439CNV4)
  an alpha-D-Man-(1->2)-alpha-D-Man-(1->2)-alpha-D-Man-(1->3)-[alpha-D-Man-(1->2)-alpha-D-Man-(1->3)-alpha-D-Man-(1->6)]-beta-D-Man-(1->4)-beta-D-GlcNAc-(1->4)-alpha-D-GlcNAc-diphospho-di-trans,poly-cis-dolichol + a di-trans,poly-cis-dolichyl beta-D-mannosyl phosphate = an alpha-D-Man-(1->2)-alpha-D-Man-(1->2)-alpha-D-Man-(1->3)-[alpha-D-Man-(1->2)-alpha-D-Man-(1->3)-[alpha-D-Man-(1->6)]-alpha-D-Man-(1->6)]-beta-D-Man-(1->4)-beta-D-GlcNAc-(1->4)-alpha-D-GlcNAc-diphospho-di-trans,poly-cis-dolichol + a di-trans,poly-cis-dolichyl phosphate + H(+) [RHEA:29535]
Member: dolichyl-P-Glc:Glc2Man9GlcNAc2-PP-dolichol alpha-1,2-glucosyltransferase (EC 2.4.1.256). Genes: EKO27_g3270 (A0A439DBL9)
  an alpha-D-Glc-(1->3)-alpha-D-Glc-(1->3)-alpha-D-Man-(1->2)-alpha-D-Man-(1->2)-alpha-D-Man-(1->3)-[alpha-D-Man-(1->2)-alpha-D-Man-(1->3)-[alpha-D-Man-(1->2)-alpha-D-Man-(1->6)]-alpha-D-Man-(1->6)]-beta-D-Man-(1->4)-beta-D-GlcNAc-(1->4)-alpha-D-GlcNAc-diphospho-di-trans,poly-cis-dolichol + a di-trans,poly-cis-dolichyl beta-D-glucosyl phosphate = a alpha-D-Glc-(1->2)-alpha-D-Glc-(1->3)-alpha-D-Glc-(1->3)-alpha-D-Man-(1->2)-alpha-D-Man-(1->2)-alpha-D-Man-(1->3)-[alpha-D-Man-(1->2)-alpha-D-Man-(1->3)-[alpha-D-Man-(1->2)-alpha-D-Man-(1->6)]-alpha-D-Man-(1->6)]-beta-D-Man-(1->4)-beta-D-GlcNAc-(1->4)-alpha-D-GlcNAc-diphospho-di-trans,poly-cis-dolichol + a di-trans,poly-cis-dolichyl phosphate + H(+) [RHEA:29543]
Member: dolichyl-P-Glc:Glc1Man9GlcNAc2-PP-dolichol alpha-1,3-glucosyltransferase (EC 2.4.1.265). Genes: EKO27_g11424 (A0A439CNE5)
  an alpha-D-Glc-(1->3)-alpha-D-Man-(1->2)-alpha-D-Man-(1->2)-alpha-D-Man-(1->3)-[alpha-D-Man-(1->2)-alpha-D-Man-(1->3)-[alpha-D-Man-(1->2)-alpha-D-Man-(1->6)]-alpha-D-Man-(1->6)]-beta-D-Man-(1->4)-beta-D-GlcNAc-(1->4)-alpha-D-GlcNAc-diphospho-di-trans,poly-cis-dolichol + a di-trans,poly-cis-dolichyl beta-D-glucosyl phosphate = an alpha-D-Glc-(1->3)-alpha-D-Glc-(1->3)-alpha-D-Man-(1->2)-alpha-D-Man-(1->2)-alpha-D-Man-(1->3)-[alpha-D-Man-(1->2)-alpha-D-Man-(1->3)-[alpha-D-Man-(1->2)-alpha-D-Man-(1->6)]-alpha-D-Man-(1->6)]-beta-D-Man-(1->4)-beta-D-GlcNAc-(1->4)-alpha-D-GlcNAc-diphospho-di-trans,poly-cis-dolichol + a di-trans,poly-cis-dolichyl phosphate + H(+) [RHEA:31307]
Member: ditrans,polycis-polyprenyl diphosphate synthase [(2E,6E)-farnesyl diphosphate specific] (EC 2.5.1.87). Genes: EKO27_g424 (A0A439DJT5)
  n isopentenyl diphosphate + (2E,6E)-farnesyl diphosphate = a di-trans,poly-cis-polyprenyl diphosphate + n diphosphate [RHEA:53008]
Member: dolichyl-phosphate-mannose--protein mannosyltransferase (EC 2.4.1.109). Genes: EKO27_g6493 (A0A439D2D5)
  a di-trans,poly-cis-dolichyl beta-D-mannosyl phosphate + L-threonyl-[protein] = 3-O-(alpha-D-mannosyl)-L-threonyl-[protein] + a di-trans,poly-cis-dolichyl phosphate + H(+) [RHEA:53396]
  a di-trans,poly-cis-dolichyl beta-D-mannosyl phosphate + L-seryl-[protein] = 3-O-(alpha-D-mannosyl)-L-seryl-[protein] + a di-trans,poly-cis-dolichyl phosphate + H(+) [RHEA:17377]
Member: mannosyl-oligosaccharide 1,2-alpha-mannosidase (EC 3.2.1.113). Genes: EKO27_g3204 (A0A439DBV7), EKO27_g1519 (A0A439DGP8)
  N(4)-(alpha-D-Man-(1->2)-alpha-D-Man-(1->2)-alpha-D-Man-(1->3)-[alpha-D-Man-(1->2)-alpha-D-Man-(1->3)-[alpha-D-Man-(1->2)-alpha-D-Man-(1->6)]-alpha-D-Man-(1->6)]-beta-D-Man-(1->4)-beta-D-GlcNAc-(1->4)-beta-D-GlcNAc)-L-asparaginyl-[protein] (N-glucan mannose isomer 9A1,2,3B1,2,3) + 4 H2O = N(4)-(alpha-D-Man-(1->3)-[alpha-D-Man-(1->3)-[alpha-D-Man-(1->6)]-alpha-D-Man-(1->6)]-beta-D-Man-(1->4)-beta-D-GlcNAc-(1->4)-beta-D-GlcNAc)-L-asparaginyl-[protein] (N-glucan mannose isomer 5A1,2) + 4 beta-D-mannose [RHEA:56008]
  N(4)-(alpha-D-Man-(1->2)-alpha-D-Man-(1->2)-alpha-D-Man-(1->3)-[alpha-D-Man-(1->3)-[alpha-D-Man-(1->2)-alpha-D-Man-(1->6)]-alpha-D-Man-(1->6)]-beta-D-Man-(1->4)-beta-D-GlcNAc-(1->4)-beta-D-GlcNAc)-L-asparaginyl-[protein] (N-glucan mannose isomer 8A1,2,3B1,3) + 3 H2O = N(4)-(alpha-D-Man-(1->3)-[alpha-D-Man-(1->3)-[alpha-D-Man-(1->6)]-alpha-D-Man-(1->6)]-beta-D-Man-(1->4)-beta-D-GlcNAc-(1->4)-beta-D-GlcNAc)-L-asparaginyl-[protein] (N-glucan mannose isomer 5A1,2) + 3 beta-D-mannose [RHEA:56028]
Member: mannosyl-oligosaccharide 1,2-alpha-mannosidase (EC 3.2.1.113). Genes: EKO27_g1138 (A0A439DHV2)
  N(4)-(alpha-D-Man-(1->2)-alpha-D-Man-(1->2)-alpha-D-Man-(1->3)-[alpha-D-Man-(1->3)-[alpha-D-Man-(1->2)-alpha-D-Man-(1->6)]-alpha-D-Man-(1->6)]-beta-D-Man-(1->4)-beta-D-GlcNAc-(1->4)-beta-D-GlcNAc)-L-asparaginyl-[protein] (N-glucan mannose isomer 8A1,2,3B1,3) + 3 H2O = N(4)-(alpha-D-Man-(1->3)-[alpha-D-Man-(1->3)-[alpha-D-Man-(1->6)]-alpha-D-Man-(1->6)]-beta-D-Man-(1->4)-beta-D-GlcNAc-(1->4)-beta-D-GlcNAc)-L-asparaginyl-[protein] (N-glucan mannose isomer 5A1,2) + 3 beta-D-mannose [RHEA:56028]
  N(4)-(alpha-D-Man-(1->2)-alpha-D-Man-(1->2)-alpha-D-Man-(1->3)-[alpha-D-Man-(1->2)-alpha-D-Man-(1->3)-[alpha-D-Man-(1->2)-alpha-D-Man-(1->6)]-alpha-D-Man-(1->6)]-beta-D-Man-(1->4)-beta-D-GlcNAc-(1->4)-beta-D-GlcNAc)-L-asparaginyl-[protein] (N-glucan mannose isomer 9A1,2,3B1,2,3) + 4 H2O = N(4)-(alpha-D-Man-(1->3)-[alpha-D-Man-(1->3)-[alpha-D-Man-(1->6)]-alpha-D-Man-(1->6)]-beta-D-Man-(1->4)-beta-D-GlcNAc-(1->4)-beta-D-GlcNAc)-L-asparaginyl-[protein] (N-glucan mannose isomer 5A1,2) + 4 beta-D-mannose [RHEA:56008]
Other members. Genes: EKO27_g11520 (A0A439CN41), EKO27_g11139 (A0A439CP90), EKO27_g10052 (A0A439CSD0), EKO27_g9422 (A0A439CUB9), EKO27_g8894 (A0A439CVM7), EKO27_g8130 (A0A439CXP5), EKO27_g7643 (A0A439CZ68), EKO27_g7071 (A0A439D0R1), EKO27_g2523 (A0A439DDV1), EKO27_g2137 (A0A439DF05), EKO27_g766 (A0A439DIW9), EKO27_g683 (A0A439DJ35), EKO27_g445 (A0A439DJT0)
